A KEGG organism pathway
Organism: Kosmotoga pacifica (Prokaryotes > Bacteria > Thermotogota > Kosmotoga)
Derived from the reference map by orthology, which does not show that the pathway is active here.

Reaction sequence 1:
(1) IMP => N6-(1,2-Dicarboxyethyl)-AMP. GTP + IMP + L-Aspartate <=> GDP + Orthophosphate + N6-(1,2-Dicarboxyethyl)-AMP (R01135, EC 6.3.4.4). Catalysed by adenylosuccinate synthase: IX53_08225.
(2) N6-(1,2-Dicarboxyethyl)-AMP => AMP. N6-(1,2-Dicarboxyethyl)-AMP <=> Fumarate + AMP (R01083, EC 4.3.2.2). Catalysed by adenylosuccinate lyase: IX53_08220.
(3) AMP <=> ADP. ATP + AMP <=> 2 ADP (R00127, EC 2.7.4.3). Catalysed by adenylate kinase: IX53_08845.
(4) ADP <=> ATP. ATP + NDP <=> ADP + Nucleoside triphosphate (R00331, EC 2.7.4.6). Catalysed by nucleoside-diphosphate kinase: IX53_05180.

Reaction sequence 2 (genes listed for only part of it):
(1) IMP => Xanthosine 5'-phosphate. Reaction R01130. No gene is listed for this step.
(2) Xanthosine 5'-phosphate => GMP. ATP + Xanthosine 5'-phosphate + Ammonia <=> AMP + Diphosphate + GMP (R01230, EC 6.3.5.2). Catalysed by GMP synthase (glutamine-hydrolysing): guaA (IX53_03620). Alternatively: ATP + Xanthosine 5'-phosphate + L-Glutamine + H2O <=> AMP + Diphosphate + GMP + L-Glutamate (R01231, EC 6.3.5.2). Catalysed by GMP synthase (glutamine-hydrolysing): guaA.
(3) GMP <=> GDP. ATP + GMP <=> ADP + GDP (R00332, EC 2.7.4.8). Catalysed by guanylate kinase: IX53_09015.
(4) GDP <=> GTP. ATP + GDP <=> ADP + GTP (R00330, EC 2.7.4.6). Catalysed by nucleoside-diphosphate kinase: IX53_05180.

Reaction sequence 3 (genes listed for only part of it):
(1) GMP => Guanosine. GMP + H2O <=> Guanosine + Orthophosphate (R01227, EC 3.1.3.5). Catalysed by 5'/3'-nucleotidase: IX53_04995; 5'-nucleotidase / UDP-sugar diphosphatase: IX53_05150.
(2) Guanosine <=> Guanine. Guanosine + Orthophosphate <=> Guanine + alpha-D-Ribose 1-phosphate (R02147, EC 2.4.2.1). Catalysed by purine-nucleoside phosphorylase: IX53_02190, IX53_03945.
(3) Guanine => Xanthine. Reaction R01676. No gene is listed for this step.
(4) Xanthine => Urate. Reaction R02103 or R02107. No gene is listed for this step.

Further reactions:
  1-(5'-Phosphoribosyl)-5-amino-4-(N-succinocarboxamide)-imidazole <=> 1-(5'-Phosphoribosyl)-5-amino-4-imidazolecarboxamide. 1-(5'-Phosphoribosyl)-5-amino-4-(N-succinocarboxamide)-imidazole <=> Fumarate + 1-(5'-Phosphoribosyl)-5-amino-4-imidazolecarboxamide (R04559, EC 4.3.2.2). Catalysed by adenylosuccinate lyase: IX53_08220.
  IMP => Inosine. IMP + H2O <=> Inosine + Orthophosphate (R01126, EC 3.1.3.5). Catalysed by 5'/3'-nucleotidase: IX53_04995; 5'-nucleotidase / UDP-sugar diphosphatase: IX53_05150.
  AMP => Adenosine. AMP + H2O <=> Adenosine + Orthophosphate (R00183, EC 3.1.3.5). Catalysed by 5'/3'-nucleotidase: IX53_04995; 5'-nucleotidase / UDP-sugar diphosphatase: IX53_05150.
  Inosine <=> Hypoxanthine. Inosine + Orthophosphate <=> Hypoxanthine + alpha-D-Ribose 1-phosphate (R01863, EC 2.4.2.1). Catalysed by purine-nucleoside phosphorylase: IX53_02190, IX53_03945.
  D-Ribose 5-phosphate => 5-Phospho-alpha-D-ribose 1-diphosphate. ATP + D-Ribose 5-phosphate <=> AMP + 5-Phospho-alpha-D-ribose 1-diphosphate (R01049, EC 2.7.6.1). Catalysed by ribose-phosphate pyrophosphokinase: IX53_02550.
  1-(5'-Phosphoribosyl)-5-amino-4-imidazolecarboxamide <=> 5-Amino-4-imidazolecarboxyamide. 1-(5'-Phosphoribosyl)-5-amino-4-imidazolecarboxamide + Diphosphate <=> 5-Amino-4-imidazolecarboxyamide + 5-Phospho-alpha-D-ribose 1-diphosphate (R04378, EC 2.4.2.7). Catalysed by adenine phosphoribosyltransferase: IX53_02680.
  Adenine => Hypoxanthine. Adenine + H2O <=> Hypoxanthine + Ammonia (R01244, EC 3.5.4.2). Catalysed by adenine deaminase: IX53_01425.
  Hypoxanthine => IMP. IMP + Diphosphate <=> Hypoxanthine + 5-Phospho-alpha-D-ribose 1-diphosphate (R01132, EC 2.4.2.8). Catalysed by hypoxanthine phosphoribosyltransferase: IX53_00020.
  Adenine <=> Deoxyadenosine. Deoxyadenosine + Orthophosphate <=> Adenine + 2-Deoxy-D-ribose 1-phosphate (R02557, EC 2.4.2.1). Catalysed by purine-nucleoside phosphorylase: IX53_02190, IX53_03945.
  Deoxyadenosine => dAMP. ATP + Deoxyadenosine <=> ADP + dAMP (R02089, EC 2.7.1.76). Catalysed by deoxyadenosine/deoxycytidine kinase: IX53_02815, IX53_10000.
  dAMP <=> dADP. ATP + dAMP <=> ADP + dADP (R01547, EC 2.7.4.3). Catalysed by adenylate kinase: IX53_08845.
  dADP <=> dATP. ATP + dADP <=> ADP + dATP (R01137, EC 2.7.4.6). Catalysed by nucleoside-diphosphate kinase: IX53_05180.
  dAMP <=> Deoxyadenosine. dAMP + H2O <=> Deoxyadenosine + Orthophosphate (R02088, EC 3.1.3.5). Catalysed by 5'/3'-nucleotidase: IX53_04995; 5'-nucleotidase / UDP-sugar diphosphatase: IX53_05150.
  Deoxyinosine <=> Hypoxanthine. Deoxyinosine + Orthophosphate <=> Hypoxanthine + 2-Deoxy-D-ribose 1-phosphate (R02748, EC 2.4.2.1). Catalysed by purine-nucleoside phosphorylase: IX53_02190, IX53_03945.
  AMP <=> Adenine. AMP + Diphosphate <=> Adenine + 5-Phospho-alpha-D-ribose 1-diphosphate (R00190, EC 2.4.2.7). Catalysed by adenine phosphoribosyltransferase: IX53_02680.
  Adenosine <=> Adenine. Adenosine + Orthophosphate <=> Adenine + alpha-D-Ribose 1-phosphate (R01561, EC 2.4.2.1). Catalysed by purine-nucleoside phosphorylase: IX53_02190, IX53_03945.
  Xanthine => Xanthosine 5'-phosphate. Xanthosine 5'-phosphate + Diphosphate <=> Xanthine + 5-Phospho-alpha-D-ribose 1-diphosphate (R02142, EC 2.4.2.22, 2.4.2.8). Catalysed by hypoxanthine phosphoribosyltransferase: IX53_00020; xanthine phosphoribosyltransferase: IX53_04420.
  Xanthosine 5'-phosphate => Xanthosine. Xanthosine 5'-phosphate + H2O <=> Xanthosine + Orthophosphate (R02719, EC 3.1.3.5). Catalysed by 5'/3'-nucleotidase: IX53_04995; 5'-nucleotidase / UDP-sugar diphosphatase: IX53_05150.
  Xanthosine <=> Xanthine. Xanthosine + Orthophosphate <=> Xanthine + alpha-D-Ribose 1-phosphate (R02297, EC 2.4.2.1). Catalysed by purine-nucleoside phosphorylase: IX53_02190, IX53_03945.
  Carbamoyl phosphate => HCO3- + Ammonia. ATP + Ammonia + HCO3- <=> ADP + Carbamoyl phosphate + H2O (R00150, EC 2.7.2.2). Catalysed by carbamate kinase: IX53_04175.
  ATP => AMP. ATP + H2O <=> AMP + Diphosphate (R00087, EC 3.6.1.9). Catalysed by nucleoside triphosphate diphosphatase: IX53_09085.
  ATP => dATP. ATP + Formate <=> dATP + CO2 + H2O (R11634, EC 1.1.98.6). Catalysed by ribonucleoside-triphosphate reductase (formate): IX53_05310.
  Guanine => GMP. GMP + Diphosphate <=> Guanine + 5-Phospho-alpha-D-ribose 1-diphosphate (R01229, EC 2.4.2.22, 2.4.2.8). Catalysed by hypoxanthine phosphoribosyltransferase: IX53_00020; xanthine phosphoribosyltransferase: IX53_04420.
  dGDP <=> dGTP. ATP + dGDP <=> ADP + dGTP (R01857, EC 2.7.4.6). Catalysed by nucleoside-diphosphate kinase: IX53_05180.
  dGTP => dGMP. dGTP + H2O <=> dGMP + Diphosphate (R01855, EC 3.6.1.-). Catalysed by XTP/dITP diphosphohydrolase: IX53_08545.
  dGMP <=> Deoxyguanosine. dGMP + H2O <=> Deoxyguanosine + Orthophosphate (R01968, EC 3.1.3.5). Catalysed by 5'/3'-nucleotidase: IX53_04995; 5'-nucleotidase / UDP-sugar diphosphatase: IX53_05150.
  dGMP <=> dGDP. ATP + dGMP <=> ADP + dGDP (R02090, EC 2.7.4.8). Catalysed by guanylate kinase: IX53_09015.
  N6-Succino-2-amino-2'-deoxyadenylate => dZMP. N6-Succino-2-amino-2'-deoxyadenylate <=> dZMP + Fumarate (R12851, EC 4.3.2.2). Catalysed by adenylosuccinate lyase: IX53_08220.
  dZMP => dZDP. dZMP + ATP <=> dZDP + ADP (R12852, EC 2.7.4.8). Catalysed by guanylate kinase: IX53_09015.
  dZDP => dZTP. dZDP + ATP <=> dZTP + ADP (R12853, EC 2.7.4.6). Catalysed by nucleoside-diphosphate kinase: IX53_05180.
  Deoxyguanosine <=> Guanine. Deoxyguanosine + Orthophosphate <=> Guanine + 2-Deoxy-D-ribose 1-phosphate (R01969, EC 2.4.2.1). Catalysed by purine-nucleoside phosphorylase: IX53_02190, IX53_03945.
  dGTP => Deoxyguanosine. dGTP + H2O <=> Deoxyguanosine + Triphosphate (R01856, EC 3.1.5.1). Catalysed by dGTPase: IX53_01035.
  GTP => GMP. GTP + H2O <=> GMP + Diphosphate (R00426, EC 3.6.1.9). Catalysed by nucleoside triphosphate diphosphatase: IX53_09085.
  GTP => Guanosine 3'-diphosphate 5'-triphosphate. ATP + GTP <=> AMP + Guanosine 3'-diphosphate 5'-triphosphate (R00429, EC 2.7.6.5). Catalysed by GTP diphosphokinase / guanosine-3',5'-bis(diphosphate) 3'-diphosphatase: IX53_09425.
  Guanosine 3',5'-bis(diphosphate) <=> GDP. Guanosine 3',5'-bis(diphosphate) + H2O <=> GDP + Diphosphate (R00336, EC 3.1.7.2). Catalysed by GTP diphosphokinase / guanosine-3',5'-bis(diphosphate) 3'-diphosphatase: IX53_09425.
  GTP => dGTP. GTP + Formate <=> dGTP + CO2 + H2O (R11633, EC 1.1.98.6). Catalysed by ribonucleoside-triphosphate reductase (formate): IX53_05310.
  IDP <=> ITP. ATP + IDP <=> ADP + ITP (R00722, EC 2.7.4.6). Catalysed by nucleoside-diphosphate kinase: IX53_05180.
  ITP => IMP. ITP + H2O <=> IMP + Diphosphate (R00720, EC 3.6.1.66). Catalysed by XTP/dITP diphosphohydrolase: IX53_08545; nucleoside triphosphate diphosphatase: IX53_09085.
  ADP-ribose => D-Ribose 5-phosphate. ADP-ribose + H2O <=> AMP + D-Ribose 5-phosphate (R01054, EC 3.6.1.13, 3.6.1.-). Catalysed by ADP-ribose diphosphatase: IX53_04650.
  alpha-D-Ribose 1-phosphate <=> D-Ribose 5-phosphate (R01057, EC 5.4.2.2, 5.4.2.7). Catalysed by phosphoglucomutase: IX53_08660; phosphopentomutase: IX53_00235.
  XTP => Xanthosine 5'-phosphate. XTP + H2O <=> Xanthosine 5'-phosphate + Diphosphate (R02720, EC 3.6.1.66). Catalysed by XTP/dITP diphosphohydrolase: IX53_08545.
  dIDP <=> dITP. ATP + dIDP <=> ADP + dITP (R03530, EC 2.7.4.6). Catalysed by nucleoside-diphosphate kinase: IX53_05180.
  dITP => 2'-Deoxyinosine 5'-phosphate. dITP + H2O <=> 2'-Deoxyinosine 5'-phosphate + Diphosphate (R03531, EC 3.6.1.66). Catalysed by XTP/dITP diphosphohydrolase: IX53_08545.
  2',3'-Cyclic AMP => 3'-AMP. 2',3'-Cyclic AMP + H2O <=> 3'-AMP (R03537, EC 3.1.4.16). Catalysed by 2',3'-cyclic-nucleotide 2'-phosphodiesterase / 3'-nucleotidase: IX53_02400.
  3'-AMP => Adenosine. 3'-AMP + H2O <=> Adenosine + Orthophosphate (R01562, EC 3.1.3.6). Catalysed by 2',3'-cyclic-nucleotide 2'-phosphodiesterase / 3'-nucleotidase: IX53_02400; 5'/3'-nucleotidase: IX53_04995.
  2',3'-Cyclic GMP => Guanosine 3'-phosphate. 2',3'-Cyclic GMP + H2O <=> Guanosine 3'-phosphate (R05135, EC 3.1.4.16). Catalysed by 2',3'-cyclic-nucleotide 2'-phosphodiesterase / 3'-nucleotidase: IX53_02400.
  Guanosine 3'-phosphate => Guanosine. Guanosine 3'-phosphate + H2O <=> Guanosine + Orthophosphate (R02148, EC 3.1.3.6). Catalysed by 2',3'-cyclic-nucleotide 2'-phosphodiesterase / 3'-nucleotidase: IX53_02400; 5'/3'-nucleotidase: IX53_04995.

This pathway is Purine metabolism - Kosmotoga pacifica.
KEGG pathway kpf00230
Class: Metabolism > Nucleotide metabolism

Modules complete in this genome:
  Adenine ribonucleotide biosynthesis, IMP => ADP,ATP (M00049)
  PRPP biosynthesis, ribose-5P => PRPP (M00005)
